Monobactam biosynthesis - Mycolicibacterium vanbaalenii
KEGG pathway mva00261
Organism: Mycolicibacterium vanbaalenii (Prokaryotes > Bacteria > Actinomycetota > Mycolicibacterium)
Projected from a reference pathway through KEGG orthologs, so not all of it need apply to this organism.
Class: Metabolism > Biosynthesis of other secondary metabolites

Monobactams are beta-lactam antibiotics containing a monocyclic beta-lactam nucleus, which is structurally different from penicillin and cephalosporin core structures with another fused ring. This diagram shows biosynthesis of nocardicin A, a naturally occurring monobactam, via the pentapeptide formed by condensation of L-4-hydroxyphenylglycine (L-pHPG), L-arginine and L-serine. Other naturally occurring monobactams are also shown but the biosynthetic pathway is not yet fully characterized. Sulfazecin and other 3-aminomonobactamic acid derivatives are derived from serine or threonine, and tabtoxinine-beta-lactam is a phytotoxin. Aztreonam, a synthetic monobactam originally isolated as SQ 26,180 from Chromobacterium violaceum, is the first clinically used monobactam.

Reactions:
* L-4-Hydroxyphenylglycine + L-Arginine + L-Serine => Nocardicin G. 5 ATP + 3 L-4-Hydroxyphenylglycine + L-Arginine + L-Serine + H2O <=> 5 AMP + 5 Diphosphate + Nocardicin G + L-4-Hydroxyphenylglycyl-L-arginine (R10880). Catalysed by MbtH protein: Mvan_3842.
* L-Aspartate => 4-Phospho-L-aspartate. ATP + L-Aspartate <=> ADP + 4-Phospho-L-aspartate (R00480, EC 2.7.2.4). Catalysed by aspartate kinase: Mvan_5504.
* Sulfate => Adenylyl sulfate. ATP + Sulfate <=> Diphosphate + Adenylyl sulfate (R00529, EC 2.7.7.4). Catalysed by bifunctional enzyme CysN/CysC: Mvan_4422; sulfate adenylyltransferase subunit 2: Mvan_4423.
* Pyruvate + L-Aspartate 4-semialdehyde => (2S,4S)-4-Hydroxy-2,3,4,5-tetrahydrodipicolinate. L-Aspartate 4-semialdehyde + Pyruvate <=> (2S,4S)-4-Hydroxy-2,3,4,5-tetrahydrodipicolinate + H2O (R10147, EC 4.3.3.7). Catalysed by 4-hydroxy-tetrahydrodipicolinate synthase: Mvan_0452, Mvan_0558, Mvan_2387.
* (2S,4S)-4-Hydroxy-2,3,4,5-tetrahydrodipicolinate => 2,3,4,5-Tetrahydrodipicolinate. 2,3,4,5-Tetrahydrodipicolinate + NAD+ + H2O <=> (2S,4S)-4-Hydroxy-2,3,4,5-tetrahydrodipicolinate + NADH + H+ (R04198, EC 1.17.1.8). Catalysed by 4-hydroxy-tetrahydrodipicolinate reductase: Mvan_2374, Mvan_3783.
* (2S,4S)-4-Hydroxy-2,3,4,5-tetrahydrodipicolinate => 2,3,4,5-Tetrahydrodipicolinate. 2,3,4,5-Tetrahydrodipicolinate + NADP+ + H2O <=> (2S,4S)-4-Hydroxy-2,3,4,5-tetrahydrodipicolinate + NADPH + H+ (R04199, EC 1.17.1.8). Catalysed by 4-hydroxy-tetrahydrodipicolinate reductase: Mvan_2374, Mvan_3783.

Other genes on the map:
* Mvan_5503: aspartate semialdehyde dehydrogenase [K00133; EC 1.2.1.11]
